Organism: Pseudorhizobium flavum. Proteins placed by automatic annotation (unreviewed entries).

Sub-pathway: lipid IV(A) from (3R)-3-hydroxytetradecanoyl-[acyl-carrier-protein] and UDP-N-acetyl-alpha-D-glucosamine
Step 1 of 6: acyl-[acyl-carrier-protein]--UDP-N-acetylglucosamine O-acyltransferase (EC 2.3.1.129). Genes: lpxA (HNQ75_001350, A0A7W9YYJ2)
  a (3R)-hydroxyacyl-[ACP] + UDP-N-acetyl-alpha-D-glucosamine = a UDP-3-O-[(3R)-3-hydroxyacyl]-N-acetyl-alpha-D-glucosamine + holo-[ACP] [RHEA:67812]
Step 2 of 6: UDP-3-O-acyl-N-acetylglucosamine deacetylase (EC 3.5.1.108). Genes: lpxC (HNQ75_000582, A0A7X0DCZ3)
  a UDP-3-O-[(3R)-3-hydroxyacyl]-N-acetyl-alpha-D-glucosamine + H2O = a UDP-3-O-[(3R)-3-hydroxyacyl]-alpha-D-glucosamine + acetate [RHEA:67816]
Step 6 of 6: tetraacyldisaccharide 4'-kinase (EC 2.7.1.130). Genes: lpxK (HNQ75_003097, A0A7X0DDQ6)
  a lipid A disaccharide + ATP = a lipid IVA + ADP + H(+) [RHEA:67840]

Pathway: lipid IV(A) biosynthesis (glycolipid biosynthesis) in Pseudorhizobium flavum.
